Nicotinate and nicotinamide metabolism - Granulicella tundricola
KEGG pathway acm00760
Organism: Granulicella tundricola (Prokaryotes > Bacteria > Acidobacteriota > Granulicella)
Projected from a reference pathway through KEGG orthologs, so not all of it need apply to this organism.
Class: Metabolism > Metabolism of cofactors and vitamins

## NAD biosynthesis, aspartate => quinolinate => NAD (module M00115, complete in this genome)
1) L-Aspartate => Iminoaspartate. L-Aspartate + Oxygen <=> Iminoaspartate + Hydrogen peroxide (R00481, EC 1.4.3.16). Catalysed by L-aspartate oxidase: AciX9_1143.
2) Iminoaspartate => Quinolinate. Quinolinate + 2 H2O + Orthophosphate <=> Iminoaspartate + Glycerone phosphate (R04292, EC 2.5.1.72). Catalysed by quinolinate synthase: AciX9_0825.
3) Quinolinate => Nicotinate D-ribonucleotide. Nicotinate D-ribonucleotide + Diphosphate + CO2 <=> Quinolinate + 5-Phospho-alpha-D-ribose 1-diphosphate (R03348, EC 2.4.2.19). Catalysed by nicotinate-nucleotide pyrophosphorylase (carboxylating): AciX9_3355.
4) Nicotinate D-ribonucleotide <=> Deamino-NAD+. ATP + Nicotinate D-ribonucleotide <=> Diphosphate + Deamino-NAD+ (R03005, EC 2.7.7.18). Catalysed by nicotinate-nucleotide adenylyltransferase: AciX9_3740.
5) Deamino-NAD+ => NAD+. ATP + Deamino-NAD+ + L-Glutamine + H2O <=> AMP + Diphosphate + NAD+ + L-Glutamate (R00257, EC 6.3.5.1). Catalysed by NAD+ synthase (glutamine-hydrolysing): AciX9_1730.

## Further reactions
- Succinate semialdehyde => Succinate. Succinate semialdehyde + NAD+ + H2O <=> Succinate + NADH + H+ (R00713, EC 1.2.1.16). Catalysed by succinate-semialdehyde dehydrogenase / glutarate-semialdehyde dehydrogenase: AciX9_2876, AciX9_4424.
- Succinate semialdehyde => Succinate. Succinate semialdehyde + NADP+ + H2O <=> Succinate + NADPH + H+ (R00714, EC 1.2.1.16, 1.2.1.79). Catalysed by succinate-semialdehyde dehydrogenase / glutarate-semialdehyde dehydrogenase: AciX9_2876, AciX9_4424.
- Nicotinate D-ribonucleotide <=> Nicotinate. Nicotinate D-ribonucleotide + Diphosphate + ADP + Orthophosphate <=> Nicotinate + 5-Phospho-alpha-D-ribose 1-diphosphate + ATP + H2O + H+ (R01724, EC 6.3.4.21). Catalysed by nicotinate phosphoribosyltransferase: AciX9_1055.
- Nicotinate D-ribonucleoside <=> Nicotinate. Nicotinate D-ribonucleoside + Orthophosphate <=> Nicotinate + alpha-D-Ribose 1-phosphate + H+ (R02295, EC 2.4.2.1). Catalysed by purine-nucleoside phosphorylase: AciX9_1060.
- Deamino-NAD+ => Nicotinate D-ribonucleotide. Deamino-NAD+ + H2O <=> AMP + Nicotinate D-ribonucleotide (R03004, EC 3.6.1.9). Catalysed by nucleoside triphosphate diphosphatase: AciX9_2384.
- Nicotinamide => Nicotinate. Nicotinamide + H2O <=> Nicotinate + Ammonia (R01268, EC 3.5.1.19). Catalysed by nicotinamidase/pyrazinamidase: AciX9_1104.
- NAD+ => Nicotinamide D-ribonucleotide. NAD+ + H2O <=> AMP + Nicotinamide D-ribonucleotide (R00103, EC 3.6.1.9). Catalysed by nucleoside triphosphate diphosphatase: AciX9_2384.
- Nicotinamide D-ribonucleotide <=> NAD+. ATP + Nicotinamide D-ribonucleotide <=> Diphosphate + NAD+ (R00137, EC 2.7.7.18). Catalysed by nicotinate-nucleotide adenylyltransferase: AciX9_3740.
- NAD+ => NADP+. ATP + NAD+ <=> ADP + NADP+ (R00104, EC 2.7.1.23). Catalysed by NAD+ kinase: AciX9_2365.
- NAD+ <=> NADP+. NADPH + NAD+ <=> NADP+ + NADH (R00112, EC 1.6.1.1). Catalysed by NAD(P) transhydrogenase: AciX9_3495.
- Nicotinamide-beta-riboside <=> Nicotinamide. Nicotinamide-beta-riboside + Orthophosphate <=> Nicotinamide + alpha-D-Ribose 1-phosphate (R02294, EC 2.4.2.1). Catalysed by purine-nucleoside phosphorylase: AciX9_1060.

## Modules complete in this genome
- NAD biosynthesis, aspartate => quinolinate => NAD (M00115)
